Trpv6
Organism: Rattus norvegicus (translated from human by orthology)
Identifier: Q9R186
Protein name: Transient receptor potential cation channel subfamily V member 6

Regulation collected from pathway and interaction resources:
1. Phosphorylation at Tyr201 by Src [PhosphoSite]
2. Phosphorylation at Tyr202 by Src [PhosphoSite]